Organism: Chara braunii
Source: MapMan bin assignment (PLAZA 5.0)

Endomembrane system (14):
CBR_g26327, CBR_g48133, CBR_g26303, CBR_g8987, CBR_g19993, CBR_g19989, CBR_g39566, CBR_g29804, CBR_g37713, CBR_g29852, CBR_g48322, CBR_g30873, CBR_g47161, CBR_g26304

Mitochondrion (9):
CBR_g10968, CBR_g12098, CBR_g17894, CBR_g22269, CBR_g23088, CBR_g29853, CBR_g38873, CBR_g39080, CBR_g49761

Plastid (7):
CBR_g29290, CBR_g4874, CBR_g32249, CBR_g50915, CBR_g45476, CBR_g38981, CBR_g47115

MapMan bin: Protein modification > targeting peptide maturation
Identifier: 18.11
Parent bin: Protein modification
Child terms with annotated genes: Protein modification > targeting peptide maturation > endomembrane system (14); Protein modification > targeting peptide maturation > mitochondrion (9); Protein modification > targeting peptide maturation > plastid (7)
